One subsystem of EMBL GEMs Deinococcus misasensis DSM 22328, a genome-scale metabolic model of Deinococcus misasensis DSM 22328: 6 reactions and 7 genes.
The model file names no subsystems; reactions are grouped by the subsystem or pathway that their identifiers have in BiGG, VMH, KEGG or MetaCyc, so a group may be only a fragment of its pathway.

- H+ + D-Lactaldehyde + Nicotinamide adenine dinucleotide - reduced <-> (R)-Propane-1,2-diol + Nicotinamide adenine dinucleotide in the cytosol. Lacaldehyde reductase (R-propane-1,2-diol forming) (EC 1.1.1.77), no gene assigned.
- Dihydroxyacetone phosphate -> Methylglyoxal + Phosphate in the cytosol. Methylglyoxal synthase (EC 4.2.3.3), encoded by WP_034341233.1 (can also be spontaneous).
- H+ + Methylglyoxal + Nicotinamide adenine dinucleotide phosphate - reduced -> Acetol + Nicotinamide adenine dinucleotide phosphate in the cytosol. Aldose reductase (methylglyoxal) (EC 1.1.1.-), encoded by WP_034336144.1 or WP_084571295.1.
- H+ + Methylglyoxal + Nicotinamide adenine dinucleotide phosphate - reduced -> L-Lactaldehyde + Nicotinamide adenine dinucleotide phosphate in the cytosol. L-Lactaldehyde:NADP+ 1-oxidoreductase (EC 1.2.1.49), encoded by WP_034336215.1.
- Reduced glutathione + Methylglyoxal -> (R)-S-Lactoylglutathione in the cytosol. Lactoylglutathione lyase (EC 4.4.1.5), encoded by WP_034341711.1.
- H2O + (R)-S-Lactoylglutathione -> Reduced glutathione + H+ + D-Lactate in the cytosol. Hydroxyacylglutathione hydrolase (EC 3.1.2.6), encoded by WP_034341786.1 or WP_034342042.1.

Subsystem: Methylglyoxal Metabolism